Organism: Aquirhabdus parva. Proteins placed by automatic annotation (unreviewed entries).

Sub-pathway: IMP from 5-formamido-1-(5-phospho-D-ribosyl)imidazole-4-carboxamide
Step 1 of 1: IMP cyclohydrolase (EC 3.5.4.10); phosphoribosylaminoimidazolecarboxamide formyltransferase (EC 2.1.2.3). Genes: purH (HYN46_09170, A0A345P6T3)
  IMP + H2O = 5-formamido-1-(5-phospho-D-ribosyl)imidazole-4-carboxamide [RHEA:18445]
  (6R)-10-formyltetrahydrofolate + 5-amino-1-(5-phospho-beta-D-ribosyl)imidazole-4-carboxamide = 5-formamido-1-(5-phospho-D-ribosyl)imidazole-4-carboxamide + (6S)-5,6,7,8-tetrahydrofolate [RHEA:22192]

Sub-pathway: N(1)-(5-phospho-D-ribosyl)glycinamide from 5-phospho-alpha-D-ribose 1-diphosphate
Step 1 of 2: amidophosphoribosyltransferase (EC 2.4.2.14). Genes: purF (HYN46_05200, A0A345P4S7)
  5-phospho-beta-D-ribosylamine + L-glutamate + diphosphate = 5-phospho-alpha-D-ribose 1-diphosphate + L-glutamine + H2O [RHEA:14905]
Step 2 of 2: phosphoribosylamine--glycine ligase (EC 6.3.4.13). Genes: purD (HYN46_09175, A0A345P6T4)
  5-phospho-beta-D-ribosylamine + glycine + ATP = N(1)-(5-phospho-beta-D-ribosyl)glycinamide + ADP + phosphate + H(+) [RHEA:17453]

Sub-pathway: N(2)-formyl-N(1)-(5-phospho-D-ribosyl)glycinamide from N(1)-(5-phospho-D-ribosyl)glycinamide (10-formyl THF route)
Step 1 of 1: phosphoribosylglycinamide formyltransferase 1 (EC 2.1.2.2). Genes: purN (HYN46_08345, A0A345P6D7)
  N(1)-(5-phospho-beta-D-ribosyl)glycinamide + (6R)-10-formyltetrahydrofolate = N(2)-formyl-N(1)-(5-phospho-beta-D-ribosyl)glycinamide + (6S)-5,6,7,8-tetrahydrofolate + H(+) [RHEA:15053]

Sub-pathway: N(2)-formyl-N(1)-(5-phospho-D-ribosyl)glycinamide from N(1)-(5-phospho-D-ribosyl)glycinamide (formate route)
Step 1 of 1: phosphoribosylglycinamide formyltransferase 2 (EC 6.3.1.21). Genes: purT (HYN46_07115, A0A345P5Q7)
  N(1)-(5-phospho-beta-D-ribosyl)glycinamide + formate + ATP = N(2)-formyl-N(1)-(5-phospho-beta-D-ribosyl)glycinamide + ADP + phosphate + H(+) [RHEA:24829]

Sub-pathway: 5-amino-1-(5-phospho-D-ribosyl)imidazole from N(2)-formyl-N(1)-(5-phospho-D-ribosyl)glycinamide
Step 1 of 2: phosphoribosylformylglycinamidine synthase (EC 6.3.5.3). Genes: purL (HYN46_06465, A0A345P5E2)
  N(2)-formyl-N(1)-(5-phospho-beta-D-ribosyl)glycinamide + L-glutamine + ATP + H2O = 2-formamido-N(1)-(5-O-phospho-beta-D-ribosyl)acetamidine + L-glutamate + ADP + phosphate + H(+) [RHEA:17129]
Step 2 of 2: phosphoribosylformylglycinamidine cyclo-ligase (EC 6.3.3.1). Genes: purM (HYN46_08340, A0A345P6D6)
  2-formamido-N(1)-(5-O-phospho-beta-D-ribosyl)acetamidine + ATP = 5-amino-1-(5-phospho-beta-D-ribosyl)imidazole + ADP + phosphate + H(+) [RHEA:23032]

Sub-pathway: 5-amino-1-(5-phospho-D-ribosyl)imidazole-4-carboxylate from 5-amino-1-(5-phospho-D-ribosyl)imidazole (N5-CAIR route)
Step 1 of 2: 5-(carboxyamino)imidazole ribonucleotide synthase (EC 6.3.4.18). Genes: purK (HYN46_16675, A0A345PAL7)
  5-amino-1-(5-phospho-beta-D-ribosyl)imidazole + hydrogencarbonate + ATP = 5-carboxyamino-1-(5-phospho-D-ribosyl)imidazole + ADP + phosphate + 2 H(+) [RHEA:19317]
Step 2 of 2: 5-(carboxyamino)imidazole ribonucleotide mutase (EC 5.4.99.18). Genes: purE (HYN46_16670, A0A345PAL6)
  5-carboxyamino-1-(5-phospho-D-ribosyl)imidazole + H(+) = 5-amino-1-(5-phospho-D-ribosyl)imidazole-4-carboxylate [RHEA:13193]

Sub-pathway: 5-amino-1-(5-phospho-D-ribosyl)imidazole-4-carboxamide from 5-amino-1-(5-phospho-D-ribosyl)imidazole-4-carboxylate
Step 1 of 2: phosphoribosylaminoimidazolesuccinocarboxamide synthase (EC 6.3.2.6). Genes: purC (HYN46_11500, A0A345P7Z9)
  5-amino-1-(5-phospho-D-ribosyl)imidazole-4-carboxylate + L-aspartate + ATP = (2S)-2-[5-amino-1-(5-phospho-beta-D-ribosyl)imidazole-4-carboxamido]succinate + ADP + phosphate + 2 H(+) [RHEA:22628]
Step 2 of 2: adenylosuccinate lyase (EC 4.3.2.2). Genes: HYN46_05225 (A0A345P4T2)
  (2S)-2-[5-amino-1-(5-phospho-beta-D-ribosyl)imidazole-4-carboxamido]succinate = 5-amino-1-(5-phospho-beta-D-ribosyl)imidazole-4-carboxamide + fumarate [RHEA:23920]
  N(6)-(1,2-dicarboxyethyl)-AMP = fumarate + AMP [RHEA:16853]

Sub-pathway: formate from 10-formyl-5,6,7,8-tetrahydrofolate
Step 1 of 1: formyltetrahydrofolate deformylase (EC 3.5.1.10). Genes: purU (HYN46_03510, A0A345P403)
  (6R)-10-formyltetrahydrofolate + H2O = (6S)-5,6,7,8-tetrahydrofolate + formate + H(+) [RHEA:19833]

Pathway: IMP biosynthesis via de novo pathway (purine metabolism) in Aquirhabdus parva.
